Organism: Populus trichocarpa
Source: PoplarCyc Gramene table (computationally predicted pathway/genome database)
The source copy stores no step order; order and directions below are inferred from shared metabolites.

Reaction steps:
1. L-aspartate + IMP + GTP => adenylosuccinate + phosphate + GDP + 2 H+ (EC 6.3.4.4)
   enzyme: adenylosuccinate synthase, encoded by GDPS-53730
2. adenylosuccinate => AMP + fumarate (EC 4.3.2.2)
   enzyme: adenylosuccinate lyase, encoded by GDPS-51134, GDPS-45886
3. IMP + H2O + NAD+ <=> XMP + NADH + H+ (EC 1.1.1.205)
   enzyme: IMP dehydrogenase, encoded by GDPS-48987, GDPS-51702, GDPS-48559
4. XMP + H2O + L-glutamine + ATP => 2 H+ + L-glutamate + GMP + diphosphate + AMP (EC 6.3.5.2)
   enzyme: GMP synthase (glutamine-hydrolysing), encoded by GDPS-54028

Genes (7): GDPS-53730, GDPS-51134, GDPS-45886, GDPS-48987, GDPS-51702, GDPS-48559, GDPS-54028

This is the pathway purine nucleotides de novo biosynthesis II

Identifier: PWY-841
Synonyms: purine biosynthesis 2
Pathway class: Purine Nucleotide De Novo Biosynthesis
Sub-pathways: inosine-5'-phosphate biosynthesis II; 5-aminoimidazole ribonucleotide biosynthesis I
Linked pathways: glycine -> glycine biosynthesis I
Evidence in the reference record: computational

Summary (from the reference record of this pathway):
Purine nucleotides participate in many aspects of cellular metabolism including the structure of DNA and RNA, serving as enzyme cofactors, functioning in cellular signaling, acting as phosphate group donors, and generating cellular energy. Maintenance of the proper balance of intracellular pools of these nucleotides is critical to normal function. This occurs through a combination of de novo biosynthesis and salvage pathways for pre-existing purine bases, nucleosides and nucleotides. The de novo biosynthetic pathway for purine nucleotides is highly conserved among organisms, but its regulation and the organization of the genes encoding the enzymes vary. This fourteen step pathway contains ten steps that branch at IMP to form AMP and GMP, each in two steps. Regulation of the pathway has been well studied in microbes such as Escherichia coli, Bacillus subtilis and Saccharomyces cerevisiae, but little is known about its regulation in higher eukaryotes (metazoa and plants [PMID 8938402]). The pathway appears to vary in archaea [PMID 9150241]. Some organisms, such as the mycoplasmas, do not biosynthesize purine and pyrimidine bases de novo and must rely on salvage pathways [PMID 11737647]. In Saccharomyces cerevisiae regulation of the pathway occurs at both the enzyme level as shown in this pathway, and at the genetic level. For example, at the genetic level positive-acting regulatory proteins Bas1 and Pho2 and biosynthetic intermediates 5'-phosphoribosyl-4-(N-succinocarboxamide)-5-aminoimidazole and/or 5-amino-1-(5-phospho-D-ribosyl)imidazole-4-carboxamide are required to derepress ADE gene expression. Reviewed in [PMID 17052198] and [PMID 1574589].
